PHAs Metabolism in Croceicoccus pelagius Ery9
Subsystem of EMBL GEMs Croceicoccus pelagius Ery9, a genome-scale metabolic model of Croceicoccus pelagius Ery9. It holds 14 reactions and 2 genes.
The model file names no subsystems; reactions are grouped by the subsystem or pathway that their identifiers have in BiGG, VMH, KEGG or MetaCyc, so a group may be only a fragment of its pathway.

1. DPHAPC100
   Coenzyme A + C10:0-Medium-chain length Polyhydroxyalkanoate. => (R)-Hydroxydecanoyl-CoA + Medium-chain length Polyhydroxyalkanoate growing.  (cytosol)
   Genes: WP_082924172.1

2. PHAPC100
   (R)-Hydroxydecanoyl-CoA + Medium-chain length Polyhydroxyalkanoate growing. => Coenzyme A + C10:0-Medium-chain length Polyhydroxyalkanoate.  (cytosol)
   Genes: WP_082924535.1

3. PHAPC120
   (R)-3-Hydroxydodecanoyl-CoA + Medium-chain length Polyhydroxyalkanoate growing. => Coenzyme A + C12:0-Medium-chain length Polyhydroxyalkanoate.  (cytosol)
   Genes: WP_082924535.1

4. DPHAPC120
   Coenzyme A + C12:0-Medium-chain length Polyhydroxyalkanoate. => (R)-3-Hydroxydodecanoyl-CoA + Medium-chain length Polyhydroxyalkanoate growing.  (cytosol)
   Genes: WP_082924172.1

5. PHAPC121
   (R)-Hydroxydodecanoyl-5-en-CoA + Medium-chain length Polyhydroxyalkanoate growing. => Coenzyme A + C12:1-Medium-chain length Polyhydroxyalkanoate.  (cytosol)
   Genes: WP_082924535.1

6. DPHAPC121
   Coenzyme A + C12:1-Medium-chain length Polyhydroxyalkanoate. => (R)-Hydroxydodecanoyl-5-en-CoA + Medium-chain length Polyhydroxyalkanoate growing.  (cytosol)
   Genes: WP_082924172.1

7. PHAPC140
   (R)-3-hydroxytetradecanoyl-coa + Medium-chain length Polyhydroxyalkanoate growing. => Coenzyme A + C14:0-Medium-chain length Polyhydroxyalkanoate.  (cytosol)
   Genes: WP_082924535.1

8. DPHAPC140
   Coenzyme A + C14:0-Medium-chain length Polyhydroxyalkanoate. => (R)-3-hydroxytetradecanoyl-coa + Medium-chain length Polyhydroxyalkanoate growing.  (cytosol)
   Genes: WP_082924172.1

9. PHAPC141
   (R)-3-hydroxy-cis-myristol-7-eoyl-CoA + Medium-chain length Polyhydroxyalkanoate growing. => Coenzyme A + C14:1-Medium-chain length Polyhydroxyalkanoate.  (cytosol)
   Genes: WP_082924535.1

10. DPHAPC141
   Coenzyme A + C14:1-Medium-chain length Polyhydroxyalkanoate. => (R)-3-hydroxy-cis-myristol-7-eoyl-CoA + Medium-chain length Polyhydroxyalkanoate growing.  (cytosol)
   Genes: WP_082924172.1

11. PHAPC60
   (R)-Hydroxyhexanoyl-CoA + Medium-chain length Polyhydroxyalkanoate growing. => Coenzyme A + C6:0-Medium-chain length Polyhydroxyalkanoate  (cytosol)
   Genes: WP_082924535.1

12. DPHAPC60
   Coenzyme A + C6:0-Medium-chain length Polyhydroxyalkanoate => (R)-Hydroxyhexanoyl-CoA + Medium-chain length Polyhydroxyalkanoate growing.  (cytosol)
   Genes: WP_082924172.1

13. PHAPC80
   (R)-Hydroxyoctanoyl-CoA + Medium-chain length Polyhydroxyalkanoate growing. => Coenzyme A + C8:0-Medium-chain length Polyhydroxyalkanoate.  (cytosol)
   Genes: WP_082924535.1

14. DPHAPC80
   Coenzyme A + C8:0-Medium-chain length Polyhydroxyalkanoate. => (R)-Hydroxyoctanoyl-CoA + Medium-chain length Polyhydroxyalkanoate growing.  (cytosol)
   Genes: WP_082924172.1

Genes: WP_082924172.1, WP_082924535.1